# Coenzyme metabolism > iron-sulfur cluster assembly machinery > cytosolic CIA system > transfer phase

Organism: Cenchrus purpureus
Source: MapMan bin assignment (PLAZA 5.0)

Coenzyme metabolism > iron-sulfur cluster assembly machinery > cytosolic CIA system > transfer phase > assembly factor (CIA1) (2):
GWHGAORA009073, GWHGAORA047212

Coenzyme metabolism > iron-sulfur cluster assembly machinery > cytosolic CIA system > transfer phase > carrier protein (CIA2/AE7) (5):
GWHGAORA019816, GWHGAORA021594, GWHGAORA021607, GWHGAORA026664, GWHGAORA050749

Coenzyme metabolism > iron-sulfur cluster assembly machinery > cytosolic CIA system > transfer phase > assembly factor (MMS19) (3):
- GWHGAORA010029
- GWHGAORA010227
- GWHGAORA046836

Coenzyme metabolism > iron-sulfur cluster assembly machinery > cytosolic CIA system > transfer phase > assembly factor (NAR1) (3):
- GWHGAORA050922
- GWHGAORA050939
- GWHGAORA019628

Identifier: 7.11.3.2
Parent bin: Coenzyme metabolism > iron-sulfur cluster assembly machinery > cytosolic CIA system
Child terms with annotated genes: Coenzyme metabolism > iron-sulfur cluster assembly machinery > cytosolic CIA system > transfer phase > assembly factor (CIA1) (2); Coenzyme metabolism > iron-sulfur cluster assembly machinery > cytosolic CIA system > transfer phase > carrier protein (CIA2/AE7) (5); Coenzyme metabolism > iron-sulfur cluster assembly machinery > cytosolic CIA system > transfer phase > assembly factor (MMS19) (3); Coenzyme metabolism > iron-sulfur cluster assembly machinery > cytosolic CIA system > transfer phase > assembly factor (NAR1) (3)
